Cysteine and methionine metabolism - Enterobacter pseudoroggenkampii
KEGG pathway epu00270
Organism: Enterobacter pseudoroggenkampii (Prokaryotes > Bacteria > Enterobacteria > Enterobacter)
Genes are placed on KEGG's reference pathway by orthology. The organism may not use every step.
Class: Metabolism > Amino acid metabolism

Cysteine and methionine are sulfur-containing amino acids. Cysteine is synthesized from serine through different pathways in different organism groups. In bacteria and plants, cysteine is converted from serine (via acetylserine) by transfer of hydrogen sulfide. In animals, methionine-derived homocysteine is used as sulfur source and its condensation product with serine (cystathionine) is converted to cysteine. Cysteine is metabolized to pyruvate in multiple routes. Methionine is an essential amino acid, which animals cannot synthesize. In bacteria and plants, methionine is synthesized from aspartate. S-Adenosylmethionine (SAM), synthesized from methionine and ATP, is a methyl group donor in many important transfer reactions including DNA methylation for regulation of gene expression. SAM may also be used to regenerate methionine in the methionine salvage pathway.

Methionine salvage pathway (module M00034, complete in this genome)
(1) L-Methionine => S-Adenosyl-L-methionine. Orthophosphate + Diphosphate + S-Adenosyl-L-methionine <=> ATP + L-Methionine + H2O (R00177, EC 2.5.1.6). Catalysed by S-adenosylmethionine synthetase: metK (QVH39_19245).
(2) S-Adenosyl-L-methionine => S-Adenosylmethioninamine. S-Adenosyl-L-methionine + H+ <=> S-Adenosylmethioninamine + CO2 (R00178, EC 4.1.1.50). Catalysed by S-adenosylmethionine decarboxylase: speD (QVH39_03720).
(3) S-Adenosylmethioninamine => 5'-Methylthioadenosine. S-Adenosylmethioninamine + Putrescine <=> 5'-Methylthioadenosine + Spermidine (R01920, EC 2.5.1.16). Catalysed by spermidine synthase: speE (QVH39_03725).
(4) 5'-Methylthioadenosine => 5-Methylthio-D-ribose. 5'-Methylthioadenosine + H2O <=> Adenine + 5-Methylthio-D-ribose (R01401, EC 3.2.2.9). Catalysed by adenosylhomocysteine nucleosidase: mtnN (QVH39_03935).
(5) 5-Methylthio-D-ribose => S-Methyl-5-thio-D-ribose 1-phosphate. ATP + 5-Methylthio-D-ribose <=> ADP + S-Methyl-5-thio-D-ribose 1-phosphate (R04143, EC 2.7.1.100). Catalysed by 5-methylthioribose kinase: mtnK (QVH39_05885).
Alternative to steps 4-5: 5'-Methylthioadenosine => S-Methyl-5-thio-D-ribose 1-phosphate. 5'-Methylthioadenosine + Orthophosphate <=> Adenine + S-Methyl-5-thio-D-ribose 1-phosphate (R01402, EC 2.4.2.28). Catalysed by purine-nucleoside/S-methyl-5'-thioadenosine phosphorylase / adenosine deaminase: yfiH (QVH39_17615).
(6) S-Methyl-5-thio-D-ribose 1-phosphate <=> S-Methyl-5-thio-D-ribulose 1-phosphate (R04420, EC 5.3.1.23). Catalysed by methylthioribose-1-phosphate isomerase: mtnA (QVH39_05890).
(7) S-Methyl-5-thio-D-ribulose 1-phosphate => 2,3-Diketo-5-methylthiopentyl-1-phosphate. S-Methyl-5-thio-D-ribulose 1-phosphate <=> 2,3-Diketo-5-methylthiopentyl-1-phosphate + H2O (R07392, EC 4.2.1.109). Catalysed by methylthioribulose-1-phosphate dehydratase: QVH39_05910.
(8) 2,3-Diketo-5-methylthiopentyl-1-phosphate => 2-Hydroxy-3-keto-5-methylthiopentenyl-1-phosphate. Reaction R07393. No gene is listed for this step.
(9) 2-Hydroxy-3-keto-5-methylthiopentenyl-1-phosphate => 1,2-Dihydroxy-5-(methylthio)pent-1-en-3-one. Reaction R07394. No gene is listed for this step.
Alternative to steps 8-9: 2,3-Diketo-5-methylthiopentyl-1-phosphate => 1,2-Dihydroxy-5-(methylthio)pent-1-en-3-one. 2,3-Diketo-5-methylthiopentyl-1-phosphate + H2O <=> 1,2-Dihydroxy-5-(methylthio)pent-1-en-3-one + Orthophosphate (R07395, EC 3.1.3.77). Catalysed by enolase-phosphatase E1: mtnC (QVH39_05905).
(10) 1,2-Dihydroxy-5-(methylthio)pent-1-en-3-one => 4-Methylthio-2-oxobutanoic acid. 1,2-Dihydroxy-5-(methylthio)pent-1-en-3-one + Oxygen <=> 4-Methylthio-2-oxobutanoic acid + Formate (R07364, EC 1.13.11.54). Catalysed by 1,2-dihydroxy-3-keto-5-methylthiopentene dioxygenase: QVH39_05900.
(11) 4-Methylthio-2-oxobutanoic acid => L-Methionine. 4-Methylthio-2-oxobutanoic acid + L-Glutamate <=> L-Methionine + 2-Oxoglutarate (R07396, EC 2.6.1.57). Catalysed by aromatic-amino-acid transaminase: tyrB (QVH39_01530).

Methionine biosynthesis, aspartate => homoserine => methionine (module M00017, complete in this genome)
(1) L-Aspartate => 4-Phospho-L-aspartate. ATP + L-Aspartate <=> ADP + 4-Phospho-L-aspartate (R00480, EC 2.7.2.4). Catalysed by aspartate kinase: lysC (QVH39_01240); bifunctional aspartokinase / homoserine dehydrogenase 1: thrA (QVH39_03220); bifunctional aspartokinase / homoserine dehydrogenase 2: QVH39_22625.
(2) 4-Phospho-L-aspartate => L-Aspartate 4-semialdehyde. L-Aspartate 4-semialdehyde + Orthophosphate + NADP+ <=> 4-Phospho-L-aspartate + NADPH + H+ (R02291, EC 1.2.1.11). Catalysed by aspartate-semialdehyde dehydrogenase: asd (QVH39_21675).
(3) L-Aspartate 4-semialdehyde <=> L-Homoserine. L-Homoserine + NAD+ <=> L-Aspartate 4-semialdehyde + NADH + H+ (R01773, EC 1.1.1.3). Catalysed by bifunctional aspartokinase / homoserine dehydrogenase 1: thrA; bifunctional aspartokinase / homoserine dehydrogenase 2: QVH39_22625. Alternatively: L-Homoserine + NADP+ <=> L-Aspartate 4-semialdehyde + NADPH + H+ (R01775, EC 1.1.1.3). Catalysed by bifunctional aspartokinase / homoserine dehydrogenase 1: thrA; bifunctional aspartokinase / homoserine dehydrogenase 2: QVH39_22625.
(4) L-Homoserine <=> O-Succinyl-L-homoserine. Succinyl-CoA + L-Homoserine <=> CoA + O-Succinyl-L-homoserine (R01777, EC 2.3.1.46). Catalysed by homoserine O-succinyltransferase/O-acetyltransferase: metA (QVH39_01160).
(5) O-Succinyl-L-homoserine => L-Cystathionine. O-Succinyl-L-homoserine + L-Cysteine <=> L-Cystathionine + Succinate (R03260, EC 2.5.1.48). Catalysed by cystathionine gamma-synthase: metB (QVH39_22630).
(6) From the product of step 3: L-Homoserine => O-Phospho-L-homoserine. ATP + L-Homoserine <=> ADP + O-Phospho-L-homoserine (R01771, EC 2.7.1.39). Catalysed by homoserine kinase: thrB (QVH39_03225).
(7) O-Phospho-L-homoserine => L-Cystathionine. Reaction R13363. No gene is listed for this step.
(8) L-Cystathionine => L-Homocysteine. L-Cystathionine + H2O <=> L-Homocysteine + Ammonia + Pyruvate (R01286, EC 4.4.1.13). Catalysed by cysteine-S-conjugate beta-lyase: metC (QVH39_19570); cysteine-S-conjugate beta-lyase: QVH39_09930.
(9) L-Homocysteine => L-Methionine. 5-Methyltetrahydrofolate + L-Homocysteine <=> Tetrahydrofolate + L-Methionine (R00946, EC 2.1.1.13). Catalysed by 5-methyltetrahydrofolate--homocysteine methyltransferase: metH (QVH39_01185). Alternatively: 5-Methyltetrahydropteroyltri-L-glutamate + L-Homocysteine <=> Tetrahydropteroyltri-L-glutamate + L-Methionine (R04405, EC 2.1.1.14). Catalysed by 5-methyltetrahydropteroyltriglutamate--homocysteine methyltransferase: metE (QVH39_22205), QVH39_10940.

Cysteine biosynthesis, serine => cysteine (module M00021, complete in this genome)
(1) L-Serine <=> O-Acetyl-L-serine. L-Serine + Acetyl-CoA <=> O-Acetyl-L-serine + CoA (R00586, EC 2.3.1.30). Catalysed by serine O-acetyltransferase: cysE (QVH39_00625).
(2) O-Acetyl-L-serine + Hydrogen sulfide => L-Cysteine. O-Acetyl-L-serine + Hydrogen sulfide <=> L-Cysteine + Acetate (R00897, EC 2.5.1.47). Catalysed by cysteine synthase: cysK (QVH39_16705), QVH39_04925.

Cysteine biosynthesis, homocysteine + serine => cysteine (module M00338, complete in this genome)
(1) L-Serine + L-Homocysteine => L-Cystathionine. L-Serine + L-Homocysteine <=> L-Cystathionine + H2O (R01290, EC 4.2.1.22). Catalysed by cystathionine beta-synthase: QVH39_09630.
(2) L-Cystathionine <=> L-Cysteine. L-Cystathionine + H2O <=> L-Cysteine + Ammonia + 2-Oxobutanoate (R01001, EC 4.4.1.1). Catalysed by cystathionine gamma-lyase: QVH39_09625.

Cysteine biosynthesis, methionine => cysteine (module M00609, partly present)
(1) L-Methionine => S-Adenosyl-L-methionine. Reaction R00177 (metK), as in step 1 of module M00034.
(2) S-Adenosyl-L-methionine => S-Adenosyl-L-homocysteine. Reaction R10404. No gene is listed for this step.
(3) S-Adenosyl-L-homocysteine => S-Ribosyl-L-homocysteine. S-Adenosyl-L-homocysteine + H2O <=> S-Ribosyl-L-homocysteine + Adenine (R00194, EC 3.2.2.9). Catalysed by adenosylhomocysteine nucleosidase: mtnN.
(4) S-Ribosyl-L-homocysteine => L-Homocysteine. S-Ribosyl-L-homocysteine <=> (S)-4,5-Dihydroxypentane-2,3-dione + L-Homocysteine (R01291, EC 4.4.1.21). Catalysed by S-ribosylhomocysteine lyase: luxS (QVH39_18150).
(5) L-Homocysteine => L-Cystathionine. Reaction R10305. No gene is listed for this step.
(6) L-Cystathionine <=> L-Cysteine. Reaction R01001 (QVH39_09625), as in step 2 of module M00338.

Further reactions
S-Adenosyl-L-methionine => S-Adenosyl-L-homocysteine. S-Adenosyl-L-methionine + DNA cytosine <=> S-Adenosyl-L-homocysteine + 5-Methylcytosine in DNA (R04858, EC 2.1.1.37). Catalysed by DNA (cytosine-5)-methyltransferase 1: QVH39_14855.
S-Adenosyl-L-methionine => N-Acyl-L-homoserine lactone + 5'-Methylthioadenosine. Acyl-[acyl-carrier protein] + S-Adenosyl-L-methionine <=> Acyl-carrier protein + 5'-Methylthioadenosine + N-Acyl-L-homoserine lactone (R08940, EC 2.3.1.184). Catalysed by acyl homoserine lactone synthase: QVH39_11580.
1,2-Dihydroxy-5-(methylthio)pent-1-en-3-one => 3-(Methylthio)propanoate. 1,2-Dihydroxy-5-(methylthio)pent-1-en-3-one + Oxygen <=> 3-(Methylthio)propanoate + Formate + CO (R07363, EC 1.13.11.53). Catalysed by 1,2-dihydroxy-3-keto-5-methylthiopentene dioxygenase: QVH39_05900.
L-Homocysteine => L-Methionine. S-Methyl-L-methionine + L-Homocysteine <=> 2 L-Methionine (R11063, EC 2.1.1.10). Catalysed by homocysteine S-methyltransferase: mmuM (QVH39_04500).
L-Homoserine => O-Acetyl-L-homoserine. Acetyl-CoA + L-Homoserine <=> CoA + O-Acetyl-L-homoserine (R01776, EC 2.3.1.31). Catalysed by homoserine O-succinyltransferase/O-acetyltransferase: metA.
O-Acetyl-L-homoserine => L-Homocysteine. O-Acetyl-L-homoserine + Thiosulfate + Thioredoxin + H+ <=> L-Homocysteine + Sulfite + Thioredoxin disulfide + Acetate (R02026). Catalysed by cystathionine gamma-synthase: metB.
O-Acetyl-L-homoserine => L-Cystathionine. O-Acetyl-L-homoserine + L-Cysteine <=> L-Cystathionine + Acetate (R03217, EC 2.5.1.48). Catalysed by cystathionine gamma-synthase: metB.
O-Succinyl-L-homoserine => 2-Oxobutanoate. O-Succinyl-L-homoserine + H2O <=> 2-Oxobutanoate + Succinate + Ammonia (R00999, EC 2.5.1.48). Catalysed by cystathionine gamma-synthase: metB.
2-Oxobutanoate <=> (S)-2-Aminobutanoate. (S)-2-Aminobutanoate + 2-Oxoglutarate <=> 2-Oxobutanoate + L-Glutamate (R10991, EC 2.6.1.42). Catalysed by branched-chain amino acid aminotransferase: ilvE (QVH39_22465).
(S)-2-Aminobutanoate => gamma-L-Glutamyl-L-2-aminobutyrate. ATP + L-Glutamate + (S)-2-Aminobutanoate <=> ADP + Orthophosphate + gamma-L-Glutamyl-L-2-aminobutyrate (R10993, EC 6.3.2.2). Catalysed by glutamate---cysteine ligase: gshA (QVH39_18155).
gamma-L-Glutamyl-L-2-aminobutyrate => Ophthalmate. ATP + gamma-L-Glutamyl-L-2-aminobutyrate + Glycine <=> ADP + Orthophosphate + Ophthalmate (R10994, EC 6.3.2.3). Catalysed by glutathione synthase: gshB (QVH39_19270).
O-Succinyl-L-homoserine => L-Homocysteine. O-Succinyl-L-homoserine + Hydrogen sulfide <=> L-Homocysteine + Succinate (R01288, EC 2.5.1.48). Catalysed by cystathionine gamma-synthase: metB.
L-Cysteine <=> Pyruvate. L-Cysteine + H2O <=> Hydrogen sulfide + Pyruvate + Ammonia (R00782, EC 4.4.1.1, 4.4.1.13). Catalysed by cystathionine gamma-lyase: QVH39_09625; cysteine-S-conjugate beta-lyase: metC; cysteine-S-conjugate beta-lyase: QVH39_09930.
3-Sulfino-L-alanine => 3-Sulfinylpyruvate. 3-Sulfino-L-alanine + 2-Oxoglutarate <=> 3-Sulfinylpyruvate + L-Glutamate (R02619, EC 2.6.1.1). Catalysed by aspartate aminotransferase: aspC (QVH39_07590).
Mercaptopyruvate => Pyruvate. Mercaptopyruvate + Thioredoxin <=> Hydrogen sulfide + Pyruvate + Thioredoxin disulfide (R03105, EC 2.8.1.2). Catalysed by thiosulfate/3-mercaptopyruvate sulfurtransferase: sseA (QVH39_17305).
L-Cysteine <=> Mercaptopyruvate. L-Cysteine + 2-Oxoglutarate <=> Mercaptopyruvate + Glutamate (R00896, EC 2.6.1.1). Catalysed by aspartate aminotransferase: aspC.
L-Cysteate <=> 3-Sulfopyruvate. L-Cysteate + 2-Oxoglutarate <=> 3-Sulfopyruvate + L-Glutamate (R02433, EC 2.6.1.1). Catalysed by aspartate aminotransferase: aspC.
L-Cysteine <=> D-Cysteine (R00903, EC 5.1.1.10). Catalysed by amino-acid racemase: QVH39_18895.
D-Cysteine => Pyruvate. D-Cysteine + H2O <=> Hydrogen sulfide + Ammonia + Pyruvate (R01874, EC 4.4.1.15). Catalysed by D-cysteine desulfhydrase: dcyD (QVH39_14685).
L-Cystine => Thiocysteine. L-Cystine + H2O <=> Pyruvate + Ammonia + Thiocysteine (R02408, EC 4.4.1.1, 4.4.1.13). Catalysed by cystathionine gamma-lyase: QVH39_09625; cysteine-S-conjugate beta-lyase: metC; cysteine-S-conjugate beta-lyase: QVH39_09930.
L-Serine => Dehydroalanine. L-Serine <=> Dehydroalanine + H2O (R00590, EC 4.3.1.17). Catalysed by L-serine dehydratase: sdaB (QVH39_18685), sdaA (QVH39_14070).
O-Phospho-L-serine <=> 3-Phosphonooxypyruvate. O-Phospho-L-serine + 2-Oxoglutarate <=> 3-Phosphonooxypyruvate + L-Glutamate (R04173, EC 2.6.1.52). Catalysed by phosphoserine aminotransferase: serC (QVH39_07490).
3-Phosphonooxypyruvate <=> 3-Phospho-D-glycerate. 3-Phospho-D-glycerate + NAD+ <=> 3-Phosphonooxypyruvate + NADH + H+ (R01513, EC 1.1.1.95). Catalysed by D-3-phosphoglycerate dehydrogenase / 2-oxoglutarate reductase: serA (QVH39_19165), QVH39_21890.
O-Phospho-L-serine => L-Cysteine. O-Phospho-L-serine + Hydrogen sulfide <=> L-Cysteine + Orthophosphate (R07274, EC 2.5.1.47). Catalysed by cysteine synthase: cysK, QVH39_04925.
O-Acetyl-L-serine => S-Sulfo-L-cysteine. O-Acetyl-L-serine + Thiosulfate <=> S-Sulfo-L-cysteine + Acetate (R03132, EC 2.5.1.144). Catalysed by S-sulfo-L-cysteine synthase (O-acetyl-L-serine-dependent): cysM (QVH39_16730).
L-Methionine S-oxide => L-Methionine. L-Methionine + Thioredoxin disulfide + H2O <=> L-Methionine S-oxide + Thioredoxin (R02025, EC 1.8.4.14). Catalysed by L-methionine (R)-S-oxide reductase: QVH39_14175.
(2R)-3-Sulfolactate <=> 3-Sulfopyruvate. (2R)-3-Sulfolactate + NAD+ <=> 3-Sulfopyruvate + NADH + H+ (R07136, EC 1.1.1.37). Catalysed by malate dehydrogenase: mdh (QVH39_20795).

Modules complete in this genome
Cysteine biosynthesis, serine => cysteine (M00021)
Methionine salvage pathway (M00034)
Cysteine biosynthesis, homocysteine + serine => cysteine (M00338)
Methionine biosynthesis, aspartate => homoserine => methionine (M00017)
